Organism: Utricularia gibba
Source: MapMan bin assignment (PLAZA 5.0)

Genes assigned to this bin (1):
- unitig_37.g12628

MapMan bin: Photosynthesis > photophosphorylation > chlororespiration > NADH dehydrogenase-like (NDH) complex > assembly and maintenance > assembly factor (CRR6)
Identifier: 1.1.8.1.6.5
Parent bin: Photosynthesis > photophosphorylation > chlororespiration > NADH dehydrogenase-like (NDH) complex > assembly and maintenance
